Organism: Synergistes jonesii. Proteins placed by automatic annotation (unreviewed entries).

Sub-pathway: IMP from hypoxanthine
Step 1 of 1: hypoxanthine phosphoribosyltransferase (EC 2.4.2.8). Genes: EH55_09590 (A0A073IPP9)
  IMP + diphosphate = hypoxanthine + 5-phospho-alpha-D-ribose 1-diphosphate [RHEA:17973]
  GMP + diphosphate = guanine + 5-phospho-alpha-D-ribose 1-diphosphate [RHEA:25424]

Pathway: IMP biosynthesis via salvage pathway (purine metabolism) in Synergistes jonesii.
